A KEGG organism pathway
Organism: Qipengyuania soli (Prokaryotes > Bacteria > Alphaproteobacteria > Qipengyuania)
Genes are placed on KEGG's reference pathway by orthology. The organism may not use every step.

Interactions and regulation (reference wiring, genes placed by orthology)
  Key: -> activation, -| inhibition, => induced expression, =| repressed expression, --- binding, -+- dissociation, ..> indirect effect, -/- lost interaction, ... state change.
  IRL76_11855 [MMAB] -> Cob(II)alamin (binding/association)
  Cobamide coenzyme -> scpA

Genes
  IRL76_11855: cob(I)yrinic acid a,c-diamide adenosyltransferase [K00798; EC 2.5.1.17]
  scpA (IRL76_04280): methylmalonyl-CoA mutase [K01847; EC 5.4.99.2]
  metH (IRL76_00870): methionine synthase [K00548; EC 2.1.1.13]

The pathway described above: Cobalamin transport and metabolism - Qipengyuania soli
KEGG pathway qso04980
Class: Organismal Systems > Digestive system
